Alanine and Aspartate Metabolism in Mycobacterium confluentis DSM 44017
Subsystem of EMBL GEMs Mycobacterium confluentis DSM 44017, a genome-scale metabolic model of Mycobacterium confluentis DSM 44017. It holds 8 reactions and 14 genes.
The model file names no subsystems; reactions are grouped by the subsystem or pathway that their identifiers have in BiGG, VMH, KEGG or MetaCyc, so a group may be only a fragment of its pathway.

1. Alanine racemase (ALAR), EC 5.1.1.1
   L-Alanine <=> D-Alanine  (cytosol)
   Genes: WP_085149347.1

2. D-Amino acid dehydrogenase (DAAD), EC 1.4.99.1
   D-Alanine + FAD + H2O => FADH2 + Ammonium + Pyruvate  (cytosol)
   Genes: WP_085151347.1 or WP_085152109.1

3. L-alanine transaminase (ALATA_L), EC 2.6.1.2
   2-Oxoglutarate + L-Alanine <=> L-Glutamate + Pyruvate  (cytosol)
   Genes: WP_085154096.1

4. Aspartate transaminase (ASPTA), EC 2.6.1.1
   2-Oxoglutarate + L-Aspartate <=> L-Glutamate + Oxaloacetate  (cytosol)
   Genes: WP_085151498.1 or WP_085151883.1 or WP_085154096.1 or WP_085154192.1 or WP_085155863.1

5. L-asparaginase (ASNN), EC 3.5.1.38
   L-Asparagine + H2O => L-Aspartate + Ammonium  (cytosol)
   Genes: WP_085154847.1

6. Asparagine synthase (glutamine-hydrolysing) (ASNS1), EC 6.3.5.4
   L-Aspartate + ATP + L-Glutamine + H2O => AMP + L-Asparagine + L-Glutamate + H+ + Diphosphate  (cytosol)
   Genes: WP_085148925.1 or WP_085150809.1 or WP_085152718.1

7. L-aspartate oxidase (ASPO1), EC 1.4.3.2
   L-Aspartate + H2O + O2 => Hydrogen peroxide + Ammonium + Oxaloacetate  (cytosol)
   Genes: WP_085151175.1

8. L-aspartase (ASPT), EC 4.3.1.1
   L-Aspartate => Fumarate + Ammonium  (cytosol)
   Genes: WP_085154794.1